# Coenzyme metabolism > chlorophyll metabolism > chlorophyll biosynthesis > magnesium-chelatase complex > component CHLI

Organism: Ananas comosus
Source: MapMan bin assignment (PLAZA 5.0)

Genes assigned to this bin (2):
- Aco029832
- Aco000371

Identifier: 7.13.1.1.3
Parent bin: Coenzyme metabolism > chlorophyll metabolism > chlorophyll biosynthesis > magnesium-chelatase complex
